Organism: Sorghum bicolor

Inferred computationally, by protein orthology, from the curated rice pathway; names of forms and residue numbers follow that pathway's proteins.

Steps:

1. sucrose+sucrose->1-kestotriose+beta-D-glucose
Equation: 2 Suc → 1-kestotriose + beta-D-glucose
Location: cytosol
Enzyme or catalyst: beta-fructofuranosidase, sucrose 1F-fructosyltransferase activity (EC 2.4.1.99)
Where:
  Suc = sucrose
  1-kestotriose = 1-kestose
  beta-D-glucose = D-glucopyranose
  beta-fructofuranosidase = any of LOC8085173, LOC8058343

Participating genes (2): LOC8058343, LOC8085173

These steps make up the pathway: Fructan biosynthesis
Plant Reactome R-SBI-1119360; GO: fructan biosynthetic process (GO:0010146)

Parent pathway: Carbohydrate metabolism